Heme synthesis in Lactobacillus casei ERR2221303
Subsystem of AGORA2 Lactobacillus casei ERR2221303, a genome-scale metabolic model of Lactobacillus casei ERR2221303, version 2.01. It holds 6 reactions and 1 gene.
Reactions are grouped by the subsystem they have in other AGORA2 strains.

1. Ferrochelatase, Cytosol
   Fe2+ + Protoporphyrin → 2 H+ + Protoheme  (cytoplasm)
   Genes: ERR2221303.contigs.RAST.CDS.262

2. glutamate-1-semialdehyde aminotransferase, EC 5.4.3.8
   L-Glutamate 1-semialdehyde ⇌ 5-Amino-4-oxopentanoate  (cytoplasm)

3. Porphobilinogen Synthase, EC 4.2.1.24
   2 5-Amino-4-oxopentanoate → 2 H2O + H+ + Porphobilinogen  (cytoplasm)

4. Hydroxymethylbilane Synthase, EC 2.5.1.61, 4.3.1.8
   H2O + 4 Porphobilinogen → Hydroxymethylbilane + 4 Ammonium  (cytoplasm)

5. Uroporphyrinogen-Iii Synthase, EC 4.2.1.75
   Hydroxymethylbilane → H2O + Uroporphyrinogen III  (cytoplasm)

6. Uroporphyrinogen Decarboxylase (Uroporphyrinogen Iii), EC 4.1.1.37
   4 H+ + Uroporphyrinogen III → 4 CO2 + Coproporphyrinogen III  (cytoplasm)